modelBCMVA (27410/27410-2020-group-project-group-7_vibrio-natriegens): Amino acids and related molecules
Organism: Vibrio natriegens NBRC 15636 = ATCC 14048 = DSM 759
9 reactions and 4 genes.
The model file names no subsystems; reactions are grouped by the subsystem or pathway that their identifiers have in BiGG, VMH, KEGG or MetaCyc, so a group may be only a fragment of its pathway.

- L-Arginine + H2O → Urea + L Ornithine in the cytosol. Arginase (EC 3.5.3.1), encoded by WP_020333159.1.
- N2-Acetyl-L-ornithine + L-Glutamate ⇌ N-Acetyl-L-glutamate + L Ornithine in the cytosol. Ornithine transacetylase (EC 2.3.1.35), no gene assigned.
- Reduced glutathione + H2O ⇌ Cys-Gly + L-Glutamate in the extracellular space. Gamma glutamyltransferase (EC 3.4.19, 3.4.19.13), encoded by WP_020333391.1.
- O-Succinyl-L-homoserine + Methanethiol → H+ + L-Methionine + Succinate in the cytosol. O succinylhomoserine lyase  methanethiol (EC 4.2.99.9), no gene assigned.
- Hydrogen peroxide + L-Methionine → H2O + L methionine R oxide in the cytosol. L methionine R oxide  H2O2, encoded by WP_020334347.1.
- Reduced thioredoxin + L methionine R oxide → H2O + L-Methionine + Oxidized thioredoxin in the cytosol. L methionine R oxide reductase  trdrd, encoded by WP_020334347.1.
- Hydrogen peroxide + L-Methionine → H2O + L Methionine S oxide in the cytosol. L methionine S oxide reductase  H2O2, encoded by WP_020334347.1.
- Reduced thioredoxin + L Methionine S oxide → H2O + L-Methionine + Oxidized thioredoxin in the cytosol. L methionine S oxide reductase  trdrd (EC 1.8.4.13, 1.8.4.14), encoded by WP_020334347.1.
- L-Cysteine + H2O → H+ + Hydrogen sulfide + Ammonium + Pyruvate in the cytosol. Tryptophanase  L cysteine (EC 4.4.1.1, 4.4.1.28, 4.4.1.8), encoded by WP_020334539.1.